A KEGG organism pathway
Organism: Listeria grayi (Prokaryotes > Bacteria > Bacilli > Listeria)
The steps and any description are KEGG's general ones. This genome's genes are matched to them by orthology.

Genes:
  mutS (NCTC10812_01344): DNA mismatch repair protein mutS [K03555]
  mutS2 (NCTC10812_01753): MutS2 protein [K07456]
  mutL (NCTC10812_01345): DNA mismatch repair protein mutL [K03572]
  pcrA (NCTC10812_01081): ATP-dependent DNA helicase pcrA [K03657; EC 5.6.2.4]
  helD (NCTC10812_02451): Helicase IV [K03657; EC 5.6.2.4]
  xseA (NCTC10812_01301): Exodeoxyribonuclease 7 large subunit [K03601; EC 3.1.11.6]
  xseB (NCTC10812_01302): Exodeoxyribonuclease 7 small subunit [K03602; EC 3.1.11.6]
  recJ (NCTC10812_01510): Single-stranded-DNA-specific exonuclease recJ [K07462; EC 3.1.-.-]
  ssb (NCTC10812_00030): Helix-destabilizing protein [K03111]
  dnaE (NCTC10812_01563): DNA polymerase III subunit alpha [K02337; EC 2.7.7.7]
  polC (NCTC10812_01260): DNA polymerase III polC-type [K03763; EC 2.7.7.7]
  dnaN (NCTC10812_00002): DNA polymerase III subunit beta [K02338; EC 2.7.7.7]
  dnaX_2 (NCTC10812_02718): DNA polymerase III subunit tau [K02343; EC 2.7.7.7]
  NCTC10812_01433: DNA polymerase III subunit delta [K02340; EC 2.7.7.7]
  dnaX_1 (NCTC10812_00104): DNA polymerase III subunit tau [K02341; EC 2.7.7.7]
  ligA (NCTC10812_01082): DNA ligase [K01972; EC 6.5.1.2]

This pathway is Mismatch repair - Listeria grayi.
KEGG pathway lgz03430
Class: Genetic Information Processing > Replication and repair

DNA mismatch repair (MMR) is a highly conserved biological pathway that plays a key role in maintaining genomic stability. MMR corrects DNA mismatches generated during DNA replication, thereby preventing mutations from becoming permanent in dividing cells. MMR also suppresses homologous recombination and was recently shown to play a role in DNA damage signaling. Defects in MMR are associated with genome-wide instability, predisposition to certain types of cancer including HNPCC, resistance to certain chemotherapeutic agents, and abnormalities in meiosis and sterility in mammalian systems. The Escherichia coli MMR pathway has been extensively studied and is well characterized. In E. coli, the mismatch-activated MutS-MutL-ATP complex licenses MutH to incise the nearest unmethylated GATC sequence. UvrD and an exonuclease generate a gap. This gap is filled by pol III and DNA ligase. The GATC sites are then methylated by Dam. Several human MMR proteins have been identified based on their homology to E. coli MMR proteins. These include human homologs of MutS and MutL. Although E. coli MutS and MutL proteins are homodimers, human MutS and MutL homologs are heterodimers. The role of hemimethylated dGATC sites as a signal for strand discrimination is not conserved from E. coli to human. Human MMR is presumed to be nick-directed in vivo, and is thought to discriminate daughter and template strands using a strand-specific nick.
